Purine nucleoside salvage in Amycolatopsis cihanbeyliensis

Class: Purine metabolism. Proteins placed by automatic annotation (unreviewed entries).

Member: purine-nucleoside phosphorylase (EC 2.4.2.1). Genes: FB471_4521 (A0A542DNP0)
  a purine 2'-deoxy-D-ribonucleoside + phosphate = a purine nucleobase + 2-deoxy-alpha-D-ribose 1-phosphate [RHEA:36431]
